Pathway: C5-Branched dibasic acid metabolism - Thermanaerosceptrum fracticalcis
KEGG pathway tfr00660
Organism: Thermanaerosceptrum fracticalcis (Prokaryotes > Bacteria > Clostridia > Thermanaerosceptrum)
Genes are placed on KEGG's reference pathway by orthology. The organism may not use every step.
Class: Metabolism > Carbohydrate metabolism

Isoleucine biosynthesis, pyruvate => 2-oxobutanoate (module M00535, partly present):
(1) Pyruvate => (R)-2-Methylmalate. Reaction R07399. No gene is listed for this step.
(2) (R)-2-Methylmalate <=> 2-Methylmaleate. (R)-2-Methylmalate <=> 2-Methylmaleate + H2O (R03896, EC 4.2.1.35). Catalysed by 3-isopropylmalate/(R)-2-methylmalate dehydratase large subunit: BR63_07960, leuC (BR63_10150), BR63_15905, BR63_15945; 3-isopropylmalate/(R)-2-methylmalate dehydratase small subunit: BR63_07965, leuD (BR63_10145), BR63_15910, BR63_15950.
(3) 2-Methylmaleate <=> D-erythro-3-Methylmalate. 2-Methylmaleate + H2O <=> D-erythro-3-Methylmalate (R03898, EC 4.2.1.35). Catalysed by 3-isopropylmalate/(R)-2-methylmalate dehydratase large subunit: BR63_07960, leuC, BR63_15905, BR63_15945; 3-isopropylmalate/(R)-2-methylmalate dehydratase small subunit: BR63_07965, leuD, BR63_15910, BR63_15950.
(4) D-erythro-3-Methylmalate <=> 2-Oxobutanoate. 2-Oxobutanoate + CO2 + NADH + H+ <=> D-erythro-3-Methylmalate + NAD+ (R00994, EC 1.1.1.85). Catalysed by 3-isopropylmalate dehydrogenase: leuB (BR63_10140).

Further reactions:
Pyruvate => (S)-2-Acetolactate. (S)-2-Acetolactate + CO2 <=> 2 Pyruvate (R00226, EC 2.2.1.6). Catalysed by acetolactate synthase I/II/III large subunit: ilvB (BR63_10160), ilvB (BR63_10175); acetolactate synthase I/III small subunit: ilvN (BR63_07045), ilvN (BR63_10170).
